Reactions with no subsystem in [Faecalibacterium] sp. CAG:74 (metagenomic species pangenome msp_0034) (part 1 of 3)
Subsystem of Gut microbiome atlas model msp_0034, a genome-scale metabolic model of [Faecalibacterium] sp. CAG:74 (metagenomic species pangenome msp_0034). It holds 506 reactions.

- 4-(4-Deoxy-beta-D-gluc-4-enuronosyl)-D-galacturonate => 2 5-Dehydro-4-deoxy-D-glucuronate in the cytosol. 4-(4-Deoxy-beta-D-gluc-4-enuronosyl)-D-galacturonate lyase (EC 4.2.2.6), no gene assigned.
- Phosphate + PPi => H2O + Triphosphate in the cytosol. Triphosphate phosphohydrolase (EC 3.6.1.25, 3.6.1.1), no gene assigned.
- ADP + H+ + Triphosphate => ATP + PPi in the cytosol. ATP:polyphosphate phosphotransferase (EC 2.7.4.1), no gene assigned.
- AMP + H+ + Triphosphate <=> ADP + PPi in the cytosol. adenylate kinase (Inorganic triphosphate) (EC 2.7.4.3), no gene assigned.
- NH3 + S-Inosyl-L-homocysteine => H2O + S-Adenosyl-homocysteine + H+ in the cytosol. S-Adenosyl-L-homocysteine aminohydrolase (EC 3.5.4.28), no gene assigned.
- 2 S-Adenosyl-L-methionine + UroporphyrinogenIII <=> 2 S-Adenosyl-homocysteine + 4 H+ + Sirohydrochlorin in the cytosol. uroporphyrinogen methyltransferase (EC 2.1.1.107), no gene assigned.
- Fe2+ + Sirohydrochlorin <=> 2 H+ + Siroheme in the cytosol. sirohydrochlorin ferrochelatase, no gene assigned.
- 54.613 H2O + 59.98 ATP + 0.001787 NAD + 4.5e-05 NADH + 0.000335 NADPH + 0.000112 NADP + 0.000168 CoA + 0.01128 NH3 + 0.000223 FAD + 0.000223 Pyridoxal phosphate + 0.000223 S-Adenosyl-L-methionine + 0.000279 Acetyl-CoA + 0.2557 L-Glutamate + 0.000223 Heme + 0.003008 Mn2+ + 0.5953 Glycine + 0.003008 Zn2+ + 0.4991 L-Alanine + 0.2091 GTP + 0.3334 L-Lysine + 0.2342 L-Aspartate + 0.000223 GSH + 0.00376 Sulfate + 0.2874 L-Arginine + 0.1298 CTP + 0.2557 L-Glutamine + 0.2097 L-Serine + 0.000223 TPP + 0.003008 Cu2+ + 0.1493 L-Methionine + 0.1401 UTP + 0.004512 Ca2+ + 0.05523 L-Tryptophan + 0.18 L-Phenylalanine + 0.134 L-Tyrosine + 3.1e-05 Malonyl-CoA + 9.8e-05 Succinyl-CoA + 0.08899 L-Cysteine + 0.000223 Tetrahydrofolate + 0.004512 Cl- + 0.4378 L-Leucine + 0.02481 dATP + 0.03327 Putrescine + 0.0921 L-Histidine + 0.000223 5-10-Methylenetetrahydrofolate + 0.2148 L-Proline + 0.2342 L-Asparagine + 0.003008 Co2+ + 0.4119 L-Valine + 0.2465 L-Threonine + 0.000223 10-Formyltetrahydrofolate + 0.000223 Chorismate + 0.000223 Riboflavin + 0.02561 dGTP + 0.007519 Mg + 0.006744 Spermidine + 0.2823 L-Isoleucine + 0.000223 5-Methyltetrahydrofolate + 0.02561 dCTP + 0.02481 TTP + 0.000223 Siroheme + 5.5e-05 Bactoprenyl diphosphate + 0.006767 Fe2+ + 0.006767 fe3 + 0.001345 two linked disacharide tripeptide murein units (uncrosslinked, middle of chain) + 0.000605 two disacharide linked murein units, tripeptide crosslinked tetrapeptide (A2pm->D-ala) (middle of chain) + 0.005381 two linked disacharide tetrapeptide murein units (uncrosslinked, middle of chain) + 0.005448 two disacharide linked murein units, tetrapeptide corsslinked tetrapeptide (A2pm->D-ala) (middle of chain) + 0.000673 three disacharide linked murein units (tetrapeptide crosslinked tetrapeptide (A2pm->D-ala) & tetrapeptide corsslinked tetrapeptide (A2pm->D-ala)) (middle of chain) => 59.81 ADP + 58.8062 Phosphate + 0.7498 PPi + 59.81 H+ + Biomass in the cytosol. Biomass_Bacteria, no gene assigned.
- H2O + Acetamide => NH3 + Acetate in the cytosol. Acetamide amidohydrolase (EC 3.5.1.4), no gene assigned.
- Selenocysteine + O-Acetylhomoserine <=> Acetate + H+ + Selenocystathionine in the cytosol. O-Acetylhomoserine succinate-lyase (adding cysteine) (EC 2.5.1.48), no gene assigned.
- H2O + Selenocystathionine <=> NH3 + 2-Oxobutyrate + Selenocysteine in the cytosol. Selenocystathionine Lysteine-lyase (deaminating) (EC 4.4.1.1), no gene assigned.
- 2-Oxobutyrate + 2-Hydroxyethyl-ThPP => TPP + 2-Aceto-2-hydroxybutanoate in the cytosol. (S)-2-Aceto-2-hydroxybutanoate pyruvate-lyase (carboxylating) (EC 2.2.1.6), no gene assigned.
- TPP + ALCTT <=> Pyruvate + 2-Hydroxyethyl-ThPP in the cytosol. 2-Acetolactate pyruvate-lyase (carboxylating) (EC 2.2.1.6), no gene assigned.
- H2O + Cystathionine <=> NH3 + Pyruvate + Homocysteine in the cytosol. Cystathionine L-homocysteine-lyase (deaminating) (EC 4.4.1.8), no gene assigned.
- CoA + Pyruvate + Oxidizedferredoxin => CO2 + Acetyl-CoA + H+ + Reducedferredoxin in the cytosol. rxn05938 (EC 1.2.7.1), no gene assigned.
- Acetyl-CoA + Maltose => CoA + Acetyl-maltose in the cytosol. Acetyl-CoA:maltose O-acetyltransferase (EC 2.3.1.79), no gene assigned.
- Acetyl-CoA + Bekanamycin => CoA + H+ + N6'-Acetylkanamycin-B in the cytosol. Acetyl-CoA:kanamycin-B N6'-acetyltransferase (EC 2.3.1.82), no gene assigned.
- CoA + 2-Oxoglutarate + H+ + dTDP-4-acetamido-4,6-dideoxy-D-glucose <=> Acetyl-CoA + L-Glutamate + dTDP-4-oxo-6-deoxy-D-glucose in the cytosol. dTDP-4-acetamido-4,6-dideoxy-D-glucose:2-oxoglutarate (EC 2.6.1.33), no gene assigned.
- Acetyl-CoA + Chloramphenicol => CoA + Chloramphenicol 3-acetate in the cytosol. Acetyl-CoA:chloramphenicol O3-acetyltransferase (EC 2.3.1.28), no gene assigned.
- Acetyl-CoA + D-Glucose => CoA + 6-Acetyl-D-glucose in the cytosol. D-glucose O-acetyltransferase (EC 2.3.1.79), no gene assigned.
- Acetyl-CoA + Spermidine => CoA + H+ + N8-Acetylspermidine in the cytosol. Spermidine acetyltransferase (N8) (EC 2.3.1.57), no gene assigned.
- 2 Acetyl-CoA + Spermine => 2 CoA + 2 H+ + N1,N12-Diacetylspermine in the cytosol. Spermidine acetyltransferase (spermine) (EC 2.3.1.57), no gene assigned.
- Acetyl-CoA + Histone-L-lysine => CoA + Acetylhistone in the cytosol. Acetyl-CoA:histone acetyltransferase (EC 2.3.1.48), no gene assigned.
- Acetyl-CoA + Phosphinothricin <=> CoA + N-Acetylphinothricin in the cytosol. acetyl-CoA:phosphinothricin N-acetyltransferase (EC 2.3.1.183), no gene assigned.
- ATP + L-Glutamate + 10-Formyltetrahydrofolate => ADP + Phosphate + H+ + 10-Formyl-THF-L-glutamate in the cytosol. 10-Formyltetrahydrofolate:L-glutamate ligase (ADP-forming) (EC 6.3.2.12, 6.3.2.17), no gene assigned.
- ATP + L-Glutamate + 10-Formyl-THF-L-glutamate => ADP + Phosphate + H+ + 10-Formyl-THF-polyglutamate in the cytosol. 10-Formyltetrahydrofolyl L-glutamate:L-glutamate gamma-ligase (EC 6.3.2.17), no gene assigned.
- 2-Oxoglutarate + 4-Hydroxy-L-glutamate <=> L-Glutamate + 4-Hydroxy-2-oxoglutarate in the cytosol. 4-Hydroxy-L-glutamate:2-oxoglutarate aminotransferase (EC 2.6.1.23, 2.6.1.1), no gene assigned.
- 2 L-Glutamate + Oxidizedferredoxin <=> 2-Oxoglutarate + L-Glutamine + 2 H+ + Reducedferredoxin in the cytosol. L-Glutamate:ferredoxin oxidoreductase (transaminating) (EC 1.4.7.1), no gene assigned.
- NADPH + CO2 + 2-Oxoglutarate => NADP + 2 H+ + Oxalosuccinate in the cytosol. Oxalosuccinate:NADP+ oxidoreductase (decarboxylating) (EC 1.1.1.42), no gene assigned.
- CO2 + H+ + Succinyl-CoA + Reducedferredoxin <=> CoA + 2-Oxoglutarate + Oxidizedferredoxin in the cytosol. 2-oxoglutarate synthase (rev) (EC 1.2.7.3), no gene assigned.
- NADH + 2-Oxoglutarate + H+ => NAD + 2-Hydroxyglutarate in the cytosol. rxn11732 (EC 1.1.1.95), no gene assigned.
- 2 Oxidizedferredoxin + H2 => 2 H+ + 2 Reducedferredoxin in the cytosol. Reduced ferredoxin:H+ oxidoreductase (EC 1.12.7.2), no gene assigned.
- NADP + H+ + Reducedferredoxin <=> NADPH + Oxidizedferredoxin in the cytosol. Ferredoxin:NADP+ oxidoreductase (EC 1.18.1.2), no gene assigned.
- CoA + 2-Oxobutyrate + Oxidizedferredoxin <=> CO2 + H+ + Propionyl-CoA + Reducedferredoxin in the cytosol. 2-oxobutanoate:ferredoxin 2-oxidoreductase (CoA-propionylating) (EC 1.2.7.1, 1.2.7.2), no gene assigned.
- CO2 + H+ + S-2-(Indol-3-yl)acetyl-CoA + Reducedferredoxin => CoA + Indolepyruvate + Oxidizedferredoxin in the cytosol. 3-(indol-3-yl)pyruvate:ferredoxin oxidoreductase (EC 1.2.7.8), no gene assigned.
- NADH + Oxidizedferredoxin => NAD + H+ + Reducedferredoxin in the cytosol. Ferredoxin:NAD oxidoreductase (EC 1.18.1.3), no gene assigned.
- CoA + Pyruvate + FMN + H+ => CO2 + Acetyl-CoA + FMNH2 in the cytosol. PDH2 (EC 1.2.7.1), no gene assigned.
- 5-10-Methylenetetrahydrofolate + dUMP + FMNH2 <=> FMN + Tetrahydrofolate + dTMP in the cytosol. TMDSf (EC 2.1.1.45), no gene assigned.
- Pyruvate + dCTP <=> Phosphoenolpyruvate + dCDP in the cytosol. rxn90004 (EC 2.7.1.40), no gene assigned.
- Phosphoenolpyruvate + CDP => Pyruvate + CTP in the cytosol. CTP:pyruvate O2-phosphotransferase (EC 2.7.1.40), no gene assigned.
- Pyruvate + TTP <=> Phosphoenolpyruvate + dTDP in the cytosol. rxn90005 (EC 2.7.1.40), no gene assigned.
- UDP + Phosphoenolpyruvate => Pyruvate + UTP in the cytosol. UTP:pyruvate O2-phosphotransferase (EC 2.7.1.40), no gene assigned.
- UTP + D-fructose-6-phosphate => UDP + D-fructose-1,6-bisphosphate in the cytosol. UTP:D-fructose-6-phosphate 1-phosphotransferase (EC 2.7.1.11), no gene assigned.
- UTP + Sedoheptulose7-phosphate => UDP + Sedoheptulose 1,7-bisphosphate in the cytosol. UTP:Sedoheptulose 7-phosphate 1-phosphotransferase (EC 2.7.1.11), no gene assigned.
- UTP + N-Acetyl-D-glucosamine1-phosphate <=> PPi + UDP-N-acetyl-D-galactosamine in the cytosol. UDP-N-acetylglucosamine diphosphorylase (EC 2.7.7.23), no gene assigned.
- H2O + UDP-N-acetyl-D-galactosamine => UMP + N-Acetyl-D-galactosamine 1-phosphate in the cytosol. UDP-N-acetyl-D-galactosamine pyrophosphohydrolase (periplasm) (EC 3.6.1.45), no gene assigned.
- Undecaprenylphosphate + UDP-N-acetylmuramoyl-L-alanyl-D-glutamyl-L-lysyl-D-alanyl-D-alanine <=> UMP + N-acetylmuramoyl-L-alanyl-D-glutamyl-L-lysyl-D-alanyl-D-alanine-diphosphoundecaprenol in the cytosol. UDPMurAc(oyl-L-Ala-D-gamma-Glu-L-Lys-D-Ala-D-Ala):undecaprenyl- (EC 2.7.8.13), no gene assigned.
- UDP-N-acetylglucosamine + N-acetylmuramoyl-L-alanyl-D-glutamyl-L-lysyl-D-alanyl-D-alanine-diphosphoundecaprenol <=> UDP + Undecaprenyl-diphospho-N-acetylmuramoyl-(N-acetylglucosamine)-L-alanyl-D-glutamyl-L-lysyl-D-alanyl-D-alanine in the cytosol. UDP-N-acetylglucosamine-N-acetylmuramyl-(pentapeptide)pyrophosphoryl-undecaprenol N-acetylglucosamine transferase (EC 2.4.1.227), no gene assigned.
- ATP + NH3 + Undecaprenyl-diphospho-N-acetylmuramoyl-(N-acetylglucosamine)-L-alanyl-D-glutamyl-L-lysyl-D-alanyl-D-alanine => ADP + Phosphate + H+ + Undecaprenyl-diphospho-N-acetylmuramoyl-(N-acetylglucosamine)-L-alanyl-D-glutaminyl-L-lysyl-D-alanyl-D-alanine in the cytosol. Undecaprenyl-diphospho-N-acetylmuramoyl-(N-acetylglucosamine)- (EC 6.3.1.2), no gene assigned.
- Undecaprenyl-diphospho-N-acetylmuramoyl-(N-acetylglucosamine)-L-alanyl-D-glutaminyl-L-lysyl-D-alanyl-D-alanine + 5 Glycyl-tRNA(Gly) => 5 H+ + Undecaprenyl-diphospho-N-acetylmuramoyl-(N-acetylglucosamine)-L- alanyl-D-glutaminyl-L-lysyl-(glycyl)5-D-alanyl-D-alanine + 5 tRNA(Gly) in the cytosol. L-Alanyl-tRNA:UDP-N-acetylmuramoyl-L-alanyl-D-glutamyl-L-lysyl-D- (EC 2.3.2.10), no gene assigned.
- 4 H+ + Undecaprenyl-diphospho-N-acetylmuramoyl-(N-acetylglucosamine)-L- alanyl-D-isoglutaminyl-L-lysyl-(glycyl)5-D-alanyl-D-alanine + 5 tRNA(Gly) => Undecaprenyl-diphospho-N-acetylmuramoyl-(N-acetylglucosamine)-L-alanyl-D-isoglutaminyl-L-lysyl-D-alanyl-D-alanine + 5 Glycyl-tRNA(Gly) in the cytosol. L-Alanyl-tRNA:UDP-N-acetylmuramoyl-L-alanyl-D-glutamyl-L-lysyl-D- (EC 2.3.2.10), no gene assigned.
- Undecaprenyl-diphospho-N-acetylmuramoyl-(N-acetylglucosamine)-L-alanyl-D-glutaminyl-meso-2,6-diaminopimeloyl-D-alanyl-D-alanine + 5 Glycyl-tRNA(Gly) => 5 H+ + Undecaprenyl-diphospho-N-acetylmuramoyl-(N-acetylglucosamine)-L- alanyl-D-glutaminyl-meso-2,6-diaminopimeloyl-(glycyl)5-D-alanyl-D- alanine + 5 tRNA(Gly) in the cytosol. L-Alanyl-tRNA:UDP-N-acetylmuramoyl-L-alanyl-D-glutamyl-L-lysyl-D- (EC 2.3.2.10), no gene assigned.
- H2O + N-Acetyl-D-galactosamine 1-phosphate => Phosphate + H+ + N-Acetyl-D-chondrosamine in the cytosol. N-acetyl-D-galactosamine 1-phosphatase (periplasm) (EC 3.1.3.10), no gene assigned.
- Phosphoenolpyruvate + IDP => Pyruvate + ITP in the cytosol. ITP:pyruvate O2-phosphotransferase (EC 2.7.1.40), no gene assigned.
- D-Glucose + ITP => D-glucose-6-phosphate + IDP in the cytosol. ITP:D-hexose 6-phosphotransferase (EC 2.7.1.1), no gene assigned.
- D-glucose-6-phosphate <=> D-fructose-6-phosphate in the cytosol. D-Glucose-6-phosphate ketol-isomerase (EC 5.3.1.9), no gene assigned.
- NAD + D-mannitol-1-phosphate <=> NADH + H+ + D-fructose-6-phosphate in the cytosol. D-Mannitol-1-phosphate:NAD+ 5-oxidoreductase (EC 1.1.1.17), no gene assigned.
- PPi + D-fructose-6-phosphate => Phosphate + H+ + D-fructose-1,6-bisphosphate in the cytosol. Pyrophosphate:D-fructose-6-phosphate 1-phosphotransferase (EC 2.7.1.90), no gene assigned.
- CTP + D-fructose-6-phosphate => CDP + D-fructose-1,6-bisphosphate in the cytosol. CTP:D-fructose-6-phosphate 1-phosphotransferase (EC 2.7.1.11), no gene assigned.
- ITP + D-fructose-6-phosphate => IDP + D-fructose-1,6-bisphosphate in the cytosol. ITP:D-fructose-6-phosphate 1-phosphotransferase (EC 2.7.1.11), no gene assigned.
- ITP + D-Hexose <=> IDP + D-Hexose 6-phosphate in the cytosol. ITP:D-hexose 6-phosphotransferase (EC 2.7.1.1), no gene assigned.
- AMP + ITP <=> ADP + IDP in the cytosol. adentylate kinase (ITP) (EC 2.7.4.3), no gene assigned.
- D-mannose-6-phosphate <=> D-fructose-6-phosphate in the cytosol. D-Mannose-6-phosphate ketol-isomerase (EC 5.3.1.8), no gene assigned.
- ITP + D-Fructose => D-fructose-6-phosphate + IDP in the cytosol. ITP:D-hexose 6-phosphotransferase (EC 2.7.1.1), no gene assigned.
- ITP + D-Mannose => IDP + D-mannose-6-phosphate in the cytosol. ITP:D-hexose 6-phosphotransferase (EC 2.7.1.1), no gene assigned.
- ITP + Sedoheptulose7-phosphate => IDP + Sedoheptulose 1,7-bisphosphate in the cytosol. ITP:Sedoheptulose 7-phosphate 1-phosphotransferase (EC 2.7.1.11), no gene assigned.
- ITP + GLUM => IDP + D-Glucosamine phosphate in the cytosol. ITP:D-hexose 6-phosphotransferase (EC 2.7.1.1), no gene assigned.
- ITP + Sorbitol => IDP + Sorbitol 6-phosphate in the cytosol. ITP:D-hexose 6-phosphotransferase (EC 2.7.1.1), no gene assigned.
- CTP + Sedoheptulose7-phosphate => CDP + Sedoheptulose 1,7-bisphosphate in the cytosol. CTP:Sedoheptulose 7-phosphate 1-phosphotransferase (EC 2.7.1.11), no gene assigned.
- CTP + N-Acylneuraminate => PPi + CMP-N-acylneuraminate in the cytosol. CTP:N-acylneuraminate cytidylyltransferase (EC 2.7.7.43), no gene assigned.
- CTP + 1,2-didodecanoyl-sn-glycerol 3-phosphate <=> PPi + CDP-1,2-didodecanoylglycerol in the cytosol. CDP-diacylglycerol synthetase (n-C12:0) (EC 2.7.7.41), no gene assigned.
- Glycerol-3-phosphate + CDP-1,2-didodecanoylglycerol <=> CMP + Phosphatidylglycerophosphate didodecanoyl in the cytosol. Phosphatidylglycerol synthase (n-C12:0) (EC 2.7.8.5), no gene assigned.
- H2O + Phosphatidylglycerophosphate didodecanoyl => Phosphate + H+ + Phosphatidylglycerol didodecanoyl in the cytosol. phosphatidylglycerol phosphate phosphatase (n-C14:0) (EC 3.1.3.27), no gene assigned.
- CTP + 1,2-ditetradecanoyl-sn-glycerol 3-phosphate <=> PPi + CDP-1,2-ditetradecanoylglycerol in the cytosol. CDP-diacylglycerol synthetase (n-C14:0) (EC 2.7.7.41), no gene assigned.
- Glycerol-3-phosphate + CDP-1,2-ditetradecanoylglycerol <=> CMP + Phosphatidylglycerophosphate ditetradecanoyl in the cytosol. Phosphatidylglycerol synthase (n-C14:0) (EC 2.7.8.5), no gene assigned.
- H2O + Phosphatidylglycerophosphate ditetradecanoyl => Phosphate + H+ + Phosphatidylglycerol ditetradecanoyl in the cytosol. phosphatidylglycerol phosphate phosphatase (n-C14:0) (EC 3.1.3.27), no gene assigned.
- CTP + 1,2-ditetradec-7-enoyl-sn-glycerol 3-phosphate <=> PPi + CDP-1,2-ditetradec-7-enoylglycerol in the cytosol. CDP-diacylglycerol synthetase (n-C14:1) (EC 2.7.7.41), no gene assigned.
- Glycerol-3-phosphate + CDP-1,2-ditetradec-7-enoylglycerol <=> CMP + Phosphatidylglycerophosphate ditetradec-7-enoyl in the cytosol. Phosphatidylglycerol synthase (n-C14:1) (EC 2.7.8.5), no gene assigned.
- H2O + Phosphatidylglycerophosphate ditetradec-7-enoyl => Phosphate + H+ + Phosphatidylglycerol ditetradec-7-enoyl in the cytosol. phosphatidylglycerol phosphate phosphatase (n-C14:1) (EC 3.1.3.27), no gene assigned.
- CTP + 1,2-dihexadecanoyl-sn-glycerol 3-phosphate <=> PPi + CDP-1,2-dihexadecanoylglycerol in the cytosol. CDP-diacylglycerol synthetase (n-C16:0) (EC 2.7.7.41), no gene assigned.
- Glycerol-3-phosphate + CDP-1,2-dihexadecanoylglycerol => CMP + Phosphatidylglycerophosphate dihexadecanoyl in the cytosol. Phosphatidylglycerol synthase (n-C16:0) (EC 2.7.8.5), no gene assigned.
- H2O + Phosphatidylglycerophosphate dihexadecanoyl => Phosphate + H+ + Phosphatidylglycerol dihexadecanoyl in the cytosol. phosphatidylglycerol phosphate phosphatase (n-C16:0) (EC 3.1.3.27), no gene assigned.
- CTP + 1,2-dihexadec-9-enoyl-sn-glycerol 3-phosphate <=> PPi + CDP-1,2-dihexadec-9-enoylglycerol in the cytosol. CDP-diacylglycerol synthetase (n-C16:1) (EC 2.7.7.41), no gene assigned.
- Glycerol-3-phosphate + CDP-1,2-dihexadec-9-enoylglycerol <=> CMP + Phosphatidylglycerophosphate dihexadec-9-enoyl in the cytosol. Phosphatidylglycerol synthase (n-C16:1) (EC 2.7.8.5), no gene assigned.
- H2O + Phosphatidylglycerophosphate dihexadec-9-enoyl => Phosphate + H+ + Phosphatidylglycerol dihexadec-9-enoyl in the cytosol. phosphatidylglycerol phosphate phosphatase (n-C16:1) (EC 3.1.3.27), no gene assigned.
- 2 S-Adenosyl-L-methionine + Phosphatidylglycerol dihexadec-9-enoyl => 2 S-Adenosyl-homocysteine + 2 H+ + cyclopropane phosphatidylglycerol dihexadec-9,10-cyclo-anoyl in the cytosol. cyclopropane fatty acid synthase (Phosphatidylglycerol, n-C16:0) (EC 2.1.1.79), no gene assigned.
- CTP + 1,2-dioctadecanoyl-sn-glycerol 3-phosphate <=> PPi + CDP-1,2-dioctadecanoylglycerol in the cytosol. CDP-diacylglycerol synthetase (n-C18:0) (EC 2.7.7.41), no gene assigned.
- Glycerol-3-phosphate + CDP-1,2-dioctadecanoylglycerol <=> CMP + Phosphatidylglycerophosphate dioctadecanoyl in the cytosol. Phosphatidylglycerol synthase (n-C18:0) (EC 2.7.8.5), no gene assigned.
- H2O + Phosphatidylglycerophosphate dioctadecanoyl => Phosphate + H+ + Phosphatidylglycerol dioctadecanoyl in the cytosol. phosphatidylglycerol phosphate phosphatase (n-C18:0) (EC 3.1.3.27), no gene assigned.
- CTP + 1,2-dioctadec-11-enoyl-sn-glycerol 3-phosphate <=> PPi + CDP-1,2-dioctadec-11-enoylglycerol in the cytosol. CDP-diacylglycerol synthetase (n-C18:1) (EC 2.7.7.41), no gene assigned.
- Glycerol-3-phosphate + CDP-1,2-dioctadec-11-enoylglycerol <=> CMP + Phosphatidylglycerophosphate dioctadec-11-enoyl in the cytosol. Phosphatidylglycerol synthase (n-C18:1) (EC 2.7.8.5), no gene assigned.
- H2O + Phosphatidylglycerophosphate dioctadec-11-enoyl => Phosphate + H+ + Phosphatidylglycerol dioctadec-11-enoyl in the cytosol. phosphatidylglycerol phosphate phosphatase (n-C18:1) (EC 3.1.3.27), no gene assigned.
- 2 S-Adenosyl-L-methionine + Phosphatidylglycerol dioctadec-11-enoyl => 2 S-Adenosyl-homocysteine + 2 H+ + cyclopropane phosphatidylglycerol dioctadec-11,12-cyclo-anoyl in the cytosol. cyclopropane fatty acid synthase (Phosphatidylglycerol, n-C18:0) (EC 2.1.1.79), no gene assigned.
- CTP + flavodoxin (reduced) <=> H2O + dCTP + flavodoxin (oxidized) in the cytosol. ribonucleoside-triphosphate reductase (CTP) (flavodoxin), no gene assigned.
- NADPH + H+ + flavodoxin (oxidized) <=> NADP + flavodoxin (reduced) in the cytosol. flavodoxin reductase (NADPH) (EC 1.18.1.2), no gene assigned.
- ATP + flavodoxin (reduced) <=> H2O + dATP + flavodoxin (oxidized) in the cytosol. ribonucleoside-triphosphate reductase (ATP) (flavodoxin), no gene assigned.
- H+ + dATP + 3-Phosphoglycerate <=> dADP + 1,3-Bisphospho-D-glycerate in the cytosol. rxn90003 (EC 2.7.2.3), no gene assigned.
- H+ + 3-Phosphoglycerate + dGTP <=> 1,3-Bisphospho-D-glycerate + dGDP in the cytosol. rxn90002 (EC 2.7.2.3), no gene assigned.
- CTP + L-Cysteine + 4-phosphopantothenate => Phosphate + H+ + CDP + (R)-4'-Phosphopantothenoyl-L-cysteine in the cytosol. phosphopantothenate-cysteine ligase (EC 6.3.2.5), no gene assigned.
- CTP + 1,2-diisoheptadecanoyl-sn-glycerol 3-phosphate <=> PPi + CDP-1,2-diisoheptadecanoylglycerol in the cytosol. isoheptadecanoyl-phosphatidate cytidylyltransferase (EC 2.7.7.41), no gene assigned.
- Glycerol-3-phosphate + CDP-1,2-diisoheptadecanoylglycerol => CMP + Diisoheptadecanoylphosphatidylglycerophosphate in the cytosol. isoheptadecanoyl-CDPdiacylglycerol:sn-glycerol-3-phosphate 3-phosphatidyltransferase (EC 2.7.8.5), no gene assigned.
- H2O + Diisoheptadecanoylphosphatidylglycerophosphate => Phosphate + H+ + Diisoheptadecanoylphosphatidylglycerol in the cytosol. isoheptadecanoyl-Phosphatidylglycerophosphate phosphohydrolase (EC 3.1.3.27), no gene assigned.
- CTP + 1,2-dianteisoheptadecanoyl-sn-glycerol 3-phosphate <=> PPi + CDP-1,2-dianteisoheptadecanoylglycerol in the cytosol. anteisoheptadecanoyl-phosphatidate cytidylyltransferase (EC 2.7.7.41), no gene assigned.
- Glycerol-3-phosphate + CDP-1,2-dianteisoheptadecanoylglycerol => CMP + Dianteisoheptadecanoylphosphatidylglycerophosphate in the cytosol. anteisoheptadecanoyl-CDPdiacylglycerol:sn-glycerol-3-phosphate 3-phosphatidyltransferase (EC 2.7.8.5), no gene assigned.
- H2O + Dianteisoheptadecanoylphosphatidylglycerophosphate => Phosphate + H+ + Dianteisoheptadecanoylphosphatidylglycerol in the cytosol. anteisoheptadecanoyl-Phosphatidylglycerophosphate phosphohydrolase (EC 3.1.3.27), no gene assigned.
- CTP + 1,2-diisotetradecanoyl-sn-glycerol 3-phosphate <=> PPi + CDP-1,2-diisotetradecanoylglycerol in the cytosol. isotetradecanoyl-phosphatidate cytidylyltransferase (EC 2.7.7.41), no gene assigned.
- Glycerol-3-phosphate + CDP-1,2-diisotetradecanoylglycerol => CMP + Diisotetradecanoylphosphatidylglycerophosphate in the cytosol. isotetradecanoyl-CDPdiacylglycerol:sn-glycerol-3-phosphate 3-phosphatidyltransferase (EC 2.7.8.5), no gene assigned.
- H2O + Diisotetradecanoylphosphatidylglycerophosphate => Phosphate + H+ + Diisotetradecanoylphosphatidylglycerol in the cytosol. isotetradecanoyl-Phosphatidylglycerophosphate phosphohydrolase (EC 3.1.3.27), no gene assigned.
- CTP + 1,2-diisopentadecanoyl-sn-glycerol 3-phosphate <=> PPi + CDP-1,2-diisopentadecanoylglycerol in the cytosol. isopentadecanoyl-phosphatidate cytidylyltransferase (EC 2.7.7.41), no gene assigned.
- Glycerol-3-phosphate + CDP-1,2-diisopentadecanoylglycerol => CMP + Diisopentadecanoylphosphatidylglycerophosphate in the cytosol. isopentadecanoyl-CDPdiacylglycerol:sn-glycerol-3-phosphate 3-phosphatidyltransferase (EC 2.7.8.5), no gene assigned.
- H2O + Diisopentadecanoylphosphatidylglycerophosphate => Phosphate + H+ + Diisopentadecanoylphosphatidylglycerol in the cytosol. isopentadecanoyl-Phosphatidylglycerophosphate phosphohydrolase (EC 3.1.3.27), no gene assigned.
- CTP + 1,2-dianteisopentadecanoyl-sn-glycerol 3-phosphate <=> PPi + CDP-1,2-dianteisopentadecanoylglycerol in the cytosol. anteisopentadecanoyl-phosphatidate cytidylyltransferase (EC 2.7.7.41), no gene assigned.
- Glycerol-3-phosphate + CDP-1,2-dianteisopentadecanoylglycerol => CMP + Dianteisopentadecanoylphosphatidylglycerophosphate in the cytosol. anteisopentadecanoyl-CDPdiacylglycerol:sn-glycerol-3-phosphate 3-phosphatidyltransferase (EC 2.7.8.5), no gene assigned.
- H2O + Dianteisopentadecanoylphosphatidylglycerophosphate => Phosphate + H+ + Dianteisopentadecanoylphosphatidylglycerol in the cytosol. anteisopentadecanoyl-Phosphatidylglycerophosphate phosphohydrolase (EC 3.1.3.27), no gene assigned.
- CTP + 1,2-diisohexadecanoyl-sn-glycerol 3-phosphate <=> PPi + CDP-1,2-diisohexadecanoylglycerol in the cytosol. isohexadecanoyl-phosphatidate cytidylyltransferase (EC 2.7.7.41), no gene assigned.
- Glycerol-3-phosphate + CDP-1,2-diisohexadecanoylglycerol => CMP + Diisohexadecanoylphosphatidylglycerophosphate in the cytosol. isohexadecanoyl-CDPdiacylglycerol:sn-glycerol-3-phosphate 3-phosphatidyltransferase (EC 2.7.8.5), no gene assigned.
- H2O + Diisohexadecanoylphosphatidylglycerophosphate => Phosphate + H+ + Diisohexadecanoylphosphatidylglycerol in the cytosol. isohexadecanoyl-Phosphatidylglycerophosphate phosphohydrolase (EC 3.1.3.27), no gene assigned.
- TPP + D-Xylulose5-phosphate <=> Glyceraldehyde3-phosphate + 2-(1,2-Dihydroxyethyl)-TPP in the cytosol. D-xylulose-5-phosphate:thiamin diphosphate (EC 2.2.1.1, 2.2.1.3), no gene assigned.
- TPP + Sedoheptulose7-phosphate <=> ribose-5-phosphate + 2-(1,2-Dihydroxyethyl)-TPP in the cytosol. D-Sedoheptulose-7-phosphate:thiamin diphosphate (EC 2.2.1.1), no gene assigned.
- ATP + D-Fructose => ADP + D-fructose-6-phosphate in the cytosol. ATP:D-fructose 6-phosphotransferase (EC 2.7.1.1, 2.7.1.4), no gene assigned.
- NADP + trans-1,2-Dihydrobenzene-1,2-diol => NADPH + H+ + Catechol in the cytosol. trans-1,2-dihydrobenzene-1,2-diol:NADP+ oxidoreductase (EC 1.3.1.20), no gene assigned.
- H2O + Glycerophosphodiester => Alcohol + Glycerol-3-phosphate in the cytosol. Glycerophosphodiester glycerophosphohydrolase (EC 3.1.4.46), no gene assigned.
- Glycerol-3-phosphate + 0.1 Palmitoyl-CoA + 0.03 strcoa + 0.03 Myristoyl-CoA + 0.07 fa11coa + 0.17 fa12coa + 0.01 fa1coa + 0.2 fa3coa + 0.34 fa4coa + 0.05 fa6coa <=> CoA + 0.01 1ag3p_BS in the cytosol. G3POA_BS (EC 2.3.1.15), no gene assigned.
- Glycerol-3-phosphate + 0.1 Palmitoyl-CoA + 0.03 strcoa + 0.03 Myristoyl-CoA + 0.07 Iso-C17:0 CoA + 0.17 Anteiso-C17:0 CoA + 0.01 Iso-C14:0 CoA + 0.2 Iso-C15:0 CoA + 0.34 Anteiso-C15:0 CoA + 0.05 Iso-C16:0 CoA <=> CoA + 0.01 1ag3p_BS in the cytosol. glycerol-3-phosphate O-acyltransferase (EC 2.3.1.15), no gene assigned.
- Glycerol-3-phosphate + Dodecanoyl-ACP => ACP + 1-dodecanoyl-sn-glycerol 3-phosphate in the cytosol. glycerol-3-phosphate acyltransferase (C12:0) (EC 2.3.1.15), no gene assigned.
- CoA + Myristoyl-ACP <=> Myristoyl-CoA + ACP in the cytosol. tetradecanoyl-ACP:[acyl-carrier-protein] transferase (EC 2.3.1.1), no gene assigned.
- Glycerol-3-phosphate + Myristoyl-CoA => CoA + 1-tetradecanoyl-sn-glycerol 3-phosphate in the cytosol. myristoyl-glycerol-3-phosphate O-acyltransferase (EC 2.3.1.15), no gene assigned.
- Myristoyl-ACP + 1-tetradecanoyl-sn-glycerol 3-phosphate => ACP + 1,2-ditetradecanoyl-sn-glycerol 3-phosphate in the cytosol. 1-tetradecanoyl-sn-glycerol 3-phosphate O-acyltransferase (n-C14:0) (EC 2.3.1.51), no gene assigned.
- Tetradecenoyl-ACP + 1-tetradec-7-enoyl-sn-glycerol 3-phosphate <=> ACP + 1,2-ditetradec-7-enoyl-sn-glycerol 3-phosphate in the cytosol. 1-tetradec-7-enoyl-sn-glycerol 3-phosphate O-acyltransferase (n-C14:1) (EC 2.3.1.51), no gene assigned.
- Octadecenoyl-ACP + 1-octadec-11-enoyl-sn-glycerol 3-phosphate <=> ACP + 1,2-dioctadec-11-enoyl-sn-glycerol 3-phosphate in the cytosol. 1-octadec-7-enoyl-sn-glycerol 3-phosphate O-acyltransferase (n-C18:1) (EC 2.3.1.51), no gene assigned.
- Glycerol-3-phosphate + Tetradecenoyl-ACP <=> ACP + 1-tetradec-7-enoyl-sn-glycerol 3-phosphate in the cytosol. glycerol-3-phosphate acyltransferase (C14:1) (EC 2.3.1.15), no gene assigned.
- Glycerol-3-phosphate + Octadecenoyl-ACP <=> ACP + 1-octadec-11-enoyl-sn-glycerol 3-phosphate in the cytosol. glycerol-3-phosphate acyltransferase (C18:1) (EC 2.3.1.15), no gene assigned.
- H2O + 1-octadec-11-enoyl-sn-glycerol 3-phosphate => H+ + Glycerol-3-phosphate + octadecenoate in the cytosol. Lysophospholipase L1 (2-acylglycerophosphotidate, n-C18:1) (periplasm) (EC 3.1.1.5), no gene assigned.
- Glycerol-3-phosphate + Myristoyl-ACP => ACP + 1-tetradecanoyl-sn-glycerol 3-phosphate in the cytosol. glycerol-3-phosphate acyltransferase (C14:0) (EC 2.3.1.15), no gene assigned.
- H2O + 1-tetradecanoyl-sn-glycerol 3-phosphate => H+ + Glycerol-3-phosphate + Myristic acid in the cytosol. Lysophospholipase L1 (2-acylglycerophosphotidate, n-C14:0) (periplasm) (EC 3.1.1.5), no gene assigned.
- Glycerol-3-phosphate + Palmitoyl-ACP => ACP + 1-hexadecanoyl-sn-glycerol 3-phosphate in the cytosol. glycerol-3-phosphate acyltransferase (C16:0) (EC 2.3.1.15), no gene assigned.
- Palmitoyl-ACP + 1-hexadecanoyl-sn-glycerol 3-phosphate => ACP + 1,2-dihexadecanoyl-sn-glycerol 3-phosphate in the cytosol. 1-hexadecanoyl-sn-glycerol 3-phosphate O-acyltransferase (n-C16:0) (EC 2.3.1.51), no gene assigned.
- H2O + 1-hexadecanoyl-sn-glycerol 3-phosphate => H+ + Glycerol-3-phosphate + Palmitate in the cytosol. Lysophospholipase L1 (2-acylglycerophosphotidate, n-C16:0) (periplasm) (EC 3.1.1.5), no gene assigned.
- Glycerol-3-phosphate + Hexadecenoyl-ACP => ACP + 1-hexadec-9-enoyl-sn-glycerol 3-phosphate in the cytosol. glycerol-3-phosphate acyltransferase (C16:1) (EC 2.3.1.15), no gene assigned.
- Hexadecenoyl-ACP + 1-hexadec-9-enoyl-sn-glycerol 3-phosphate => ACP + 1,2-dihexadec-9-enoyl-sn-glycerol 3-phosphate in the cytosol. 1-hexadec-7-enoyl-sn-glycerol 3-phosphate O-acyltransferase (n-C16:1) (EC 2.3.1.51), no gene assigned.
- H2O + 1-hexadec-9-enoyl-sn-glycerol 3-phosphate => H+ + Glycerol-3-phosphate + hexadecenoate in the cytosol. Lysophospholipase L1 (2-acylglycerophosphotidate, n-C16:1) (periplasm) (EC 3.1.1.5), no gene assigned.
- Glycerol-3-phosphate + Octadecanoyl-ACP => ACP + 1-octadecanoyl-sn-glycerol 3-phosphate in the cytosol. glycerol-3-phosphate acyltransferase (C18:0) (EC 2.3.1.15), no gene assigned.
- Octadecanoyl-ACP + 1-octadecanoyl-sn-glycerol 3-phosphate => ACP + 1,2-dioctadecanoyl-sn-glycerol 3-phosphate in the cytosol. 1-octadecanoyl-sn-glycerol 3-phosphate O-acyltransferase (n-C18:0) (EC 2.3.1.51), no gene assigned.
- H2O + 1-octadecanoyl-sn-glycerol 3-phosphate => H+ + Glycerol-3-phosphate + ocdca in the cytosol. Lysophospholipase L1 (2-acylglycerophosphotidate, n-C18:0) (periplasm) (EC 3.1.1.5), no gene assigned.
- Glycerol-3-phosphate + Palmitoyl-CoA => CoA + 1-hexadecanoyl-sn-glycerol 3-phosphate in the cytosol. palmitoyl-glycerol-3-phosphate O-acyltransferase (EC 2.3.1.15), no gene assigned.
- Palmitoyl-CoA + 1-hexadecanoyl-sn-glycerol 3-phosphate => CoA + 1,2-dihexadecanoyl-sn-glycerol 3-phosphate in the cytosol. palmitoyl-1-acylglycerol-3-phosphate O-acyltransferase (EC 2.3.1.51), no gene assigned.
- Glycerol-3-phosphate + fa11coa => CoA + 1-isoheptadecanoyl-sn-glycerol 3-phosphate in the cytosol. isoheptadecanoyl-glycerol-3-phosphate O-acyltransferase (EC 2.3.1.15), no gene assigned.
- fa11coa + 1-isoheptadecanoyl-sn-glycerol 3-phosphate => CoA + 1,2-diisoheptadecanoyl-sn-glycerol 3-phosphate in the cytosol. isoheptadecanoyl-1-acylglycerol-3-phosphate O-acyltransferase (EC 2.3.1.51), no gene assigned.
- Glycerol-3-phosphate + fa12coa => CoA + 1-anteisoheptadecanoyl-sn-glycerol 3-phosphate in the cytosol. anteisoheptadecanoyl-glycerol-3-phosphate O-acyltransferase (EC 2.3.1.15), no gene assigned.
- fa12coa + 1-anteisoheptadecanoyl-sn-glycerol 3-phosphate => CoA + 1,2-dianteisoheptadecanoyl-sn-glycerol 3-phosphate in the cytosol. anteisoheptadecanoyl-1-acylglycerol-3-phosphate O-acyltransferase (EC 2.3.1.51), no gene assigned.
- Glycerol-3-phosphate + fa1coa => CoA + 1-isotetradecanoyl-sn-glycerol 3-phosphate in the cytosol. isotetradecanoyl-glycerol-3-phosphate O-acyltransferase (EC 2.3.1.15), no gene assigned.
- fa1coa + 1-isotetradecanoyl-sn-glycerol 3-phosphate => CoA + 1,2-diisotetradecanoyl-sn-glycerol 3-phosphate in the cytosol. isotetradecanoyl-1-acylglycerol-3-phosphate O-acyltransferase (EC 2.3.1.51), no gene assigned.
- Glycerol-3-phosphate + fa3coa => CoA + 1-isopentadecanoyl-sn-glycerol 3-phosphate in the cytosol. isopentadecanoyl-glycerol-3-phosphate O-acyltransferase (EC 2.3.1.15), no gene assigned.
- fa3coa + 1-isopentadecanoyl-sn-glycerol 3-phosphate => CoA + 1,2-diisopentadecanoyl-sn-glycerol 3-phosphate in the cytosol. isopentadecanoyl-1-acylglycerol-3-phosphate O-acyltransferase (EC 2.3.1.51), no gene assigned.
- Glycerol-3-phosphate + fa4coa => CoA + 1-anteisopentadecanoyl-sn-glycerol 3-phosphate in the cytosol. anteisopentadecanoyl-glycerol-3-phosphate O-acyltransferase (EC 2.3.1.15), no gene assigned.
- fa4coa + 1-anteisopentadecanoyl-sn-glycerol 3-phosphate => CoA + 1,2-dianteisopentadecanoyl-sn-glycerol 3-phosphate in the cytosol. anteisopentadecanoyl-1-acylglycerol-3-phosphate O-acyltransferase (EC 2.3.1.51), no gene assigned.